A KEGG organism pathway
Organism: Actinomadura madurae (Prokaryotes > Bacteria > Actinomycetota > Actinomadura)
Genes are placed on KEGG's reference pathway by orthology. The organism may not use every step.

[Reaction sequence 1 (genes listed for only part of it)]
1. Pyruvate => (R)-2-Methylmalate. Reaction R07399. No gene is listed for this step.
2. (R)-2-Methylmalate <=> 2-Methylmaleate. (R)-2-Methylmalate <=> 2-Methylmaleate + H2O (R03896, EC 4.2.1.35). Catalysed by 3-isopropylmalate/(R)-2-methylmalate dehydratase large subunit: leuC (LUW76_39070), LUW76_21490; 3-isopropylmalate/(R)-2-methylmalate dehydratase small subunit: leuD (LUW76_39075), LUW76_21485.
3. 2-Methylmaleate <=> D-erythro-3-Methylmalate. 2-Methylmaleate + H2O <=> D-erythro-3-Methylmalate (R03898, EC 4.2.1.35). Catalysed by 3-isopropylmalate/(R)-2-methylmalate dehydratase large subunit: leuC, LUW76_21490; 3-isopropylmalate/(R)-2-methylmalate dehydratase small subunit: leuD, LUW76_21485.
4. D-erythro-3-Methylmalate <=> 2-Oxobutanoate. 2-Oxobutanoate + CO2 + NADH + H+ <=> D-erythro-3-Methylmalate + NAD+ (R00994, EC 1.1.1.85). Catalysed by 3-isopropylmalate dehydrogenase: LUW76_38860.

[Further reactions]
* Pyruvate => Parapyruvate. Parapyruvate <=> 2 Pyruvate (R00008, EC 4.1.3.17). Catalysed by 4-hydroxy-4-methyl-2-oxoglutarate aldolase: LUW76_37655.
* Pyruvate => (S)-2-Acetolactate. (S)-2-Acetolactate + CO2 <=> 2 Pyruvate (R00226, EC 2.2.1.6). Catalysed by acetolactate synthase I/II/III large subunit: LUW76_38810, LUW76_13585, LUW76_20230, LUW76_24375, LUW76_29355, LUW76_34500; acetolactate synthase I/III small subunit: ilvN (LUW76_38815), LUW76_34700.
* Itaconate <=> Itaconyl-CoA. ATP + Itaconate + CoA <=> ADP + Orthophosphate + Itaconyl-CoA (R02404, EC 6.2.1.5). Catalysed by succinyl-CoA synthetase alpha subunit: sucD (LUW76_19045).
* Itaconyl-CoA <=> Itaconate. Succinyl-CoA + Itaconate <=> Succinate + Itaconyl-CoA (R02407, EC 2.8.3.-). Catalysed by itaconate CoA-transferase: LUW76_47075, LUW76_46485.
* (3S)-Citramalyl-CoA <=> Itaconyl-CoA. (3S)-Citramalyl-CoA <=> Itaconyl-CoA + H2O (R02491, EC 4.2.1.56). Catalysed by itaconyl-CoA hydratase: LUW76_46480.
* (S)-2-Methylmalate <=> (3S)-Citramalyl-CoA. Succinyl-CoA + (S)-2-Methylmalate <=> Succinate + (3S)-Citramalyl-CoA (R03154, EC 2.8.3.22). Catalysed by itaconate CoA-transferase: LUW76_47075, LUW76_46485.

The pathway described above: C5-Branched dibasic acid metabolism - Actinomadura madurae
KEGG pathway amaz00660
Class: Metabolism > Carbohydrate metabolism
